Photobacterium_phosphoreum_S19_bc15__testmultiplegenomes.RAST.fbamodel (TheMEMOLab/SalmonMicrobialGenomeAtlas_SMGA): Citrate cycle (TCA cycle)
Organism: Photobacterium phosphoreum
11 reactions and 10 genes.
The model file names no subsystems; reactions are grouped by the subsystem or pathway that their identifiers have in BiGG, VMH, KEGG or MetaCyc, so a group may be only a fragment of its pathway.

1. (S)-malate:NAD+ oxidoreductase (rxn00248_c0), EC 1.1.1.299, 1.1.1.37
   NAD + L-Malate <-> NADH + Oxaloacetate + H+  (cytosol_0)
   Genes: Photobacterium_phosphoreum_S19_bc15__testmultiplegenomes.RAST.CDS.53

2. acetyl CoA oxaloacetate C acetyltransferase thioester hydrolysing (rxn00256_c0), EC 2.3.3.1, 2.3.3.16, 2.3.3.3
   H2O + Acetyl-CoA + Oxaloacetate -> CoA + H+ + Citrate  (cytosol_0)
   Genes: Photobacterium_phosphoreum_S19_bc15__testmultiplegenomes.RAST.CDS.2496

3. citrate hydro lyase cis aconitate forming (rxn00974_c0), EC 4.2.1.3, 4.2.1.4
   Citrate <-> H2O + cis-Aconitate  (cytosol_0)
   Genes: Photobacterium_phosphoreum_S19_bc15__testmultiplegenomes.RAST.CDS.737

4. isocitrate hydro lyase cis aconitate forming (rxn01388_c0), EC 4.2.1.3
   Isocitrate <-> H2O + cis-Aconitate  (cytosol_0)
   Genes: Photobacterium_phosphoreum_S19_bc15__testmultiplegenomes.RAST.CDS.737

5. Succinate:CoA ligase (ADP-forming) (rxn00285_c0), EC 6.2.1.5
   ATP + CoA + Succinate <-> ADP + Phosphate + Succinyl-CoA  (cytosol_0)
   Genes: Photobacterium_phosphoreum_S19_bc15__testmultiplegenomes.RAST.CDS.2487 and Photobacterium_phosphoreum_S19_bc15__testmultiplegenomes.RAST.CDS.2488

6. succinyl-CoA:enzyme N6-(dihydrolipoyl)lysine S-succinyltransferase (rxn01872_c0), EC 2.3.1.61
   Succinyl-CoA + Dihydrolipoamide <-> CoA + S-Succinyldihydrolipoamide  (cytosol_0)
   Genes: Photobacterium_phosphoreum_S19_bc15__testmultiplegenomes.RAST.CDS.2489

7. 3-Carboxy-1-hydroxypropyl-ThPP:lipoamde (rxn02376_c0), EC 1.2.4.2
   Lipoamide + 3-Carboxy-1-hydroxypropyl-ThPP <-> TPP + S-Succinyldihydrolipoamide  (cytosol_0)
   Genes: Photobacterium_phosphoreum_S19_bc15__testmultiplegenomes.RAST.CDS.2490

8. 2-Oxoglutarate:Thiamin diphosphate 2-oxidoreductase(decarboxylating (rxn00441_c0), EC 1.2.4.2
   2-Oxoglutarate + TPP + H+ -> CO2 + 3-Carboxy-1-hydroxypropyl-ThPP  (cytosol_0)
   Genes: Photobacterium_phosphoreum_S19_bc15__testmultiplegenomes.RAST.CDS.2490

9. S malate hydro lyase fumarate forming (rxn00799_c0), EC 4.2.1.2
   L-Malate <-> H2O + Fumarate  (cytosol_0)
   Genes: Photobacterium_phosphoreum_S19_bc15__testmultiplegenomes.RAST.CDS.3193 or Photobacterium_phosphoreum_S19_bc15__testmultiplegenomes.RAST.CDS.2309

10. Isocitrate:NADP+ oxidoreductase (decarboxylating) (rxn01387_c0), EC 1.1.1.42
   NADP + Isocitrate <-> NADPH + H+ + Oxalosuccinate  (cytosol_0)
   Genes: Photobacterium_phosphoreum_S19_bc15__testmultiplegenomes.RAST.CDS.1290

11. oxalosuccinate carboxy lyase 2 oxoglutarate forming (rxn00199_c0), EC 1.1.1.42, 4.1.1.-
   H+ + Oxalosuccinate -> CO2 + 2-Oxoglutarate  (cytosol_0)
   Genes: Photobacterium_phosphoreum_S19_bc15__testmultiplegenomes.RAST.CDS.1290

Genes: Photobacterium_phosphoreum_S19_bc15__testmultiplegenomes.RAST.CDS.1290, Photobacterium_phosphoreum_S19_bc15__testmultiplegenomes.RAST.CDS.2490, Photobacterium_phosphoreum_S19_bc15__testmultiplegenomes.RAST.CDS.2489, Photobacterium_phosphoreum_S19_bc15__testmultiplegenomes.RAST.CDS.53, Photobacterium_phosphoreum_S19_bc15__testmultiplegenomes.RAST.CDS.2487, Photobacterium_phosphoreum_S19_bc15__testmultiplegenomes.RAST.CDS.2488, Photobacterium_phosphoreum_S19_bc15__testmultiplegenomes.RAST.CDS.3193, Photobacterium_phosphoreum_S19_bc15__testmultiplegenomes.RAST.CDS.2309, Photobacterium_phosphoreum_S19_bc15__testmultiplegenomes.RAST.CDS.737, Photobacterium_phosphoreum_S19_bc15__testmultiplegenomes.RAST.CDS.2496